Citric Acid Cycle in Propionispora vibrioides DSM 13305
Subsystem of EMBL GEMs Propionispora vibrioides DSM 13305, a genome-scale metabolic model of Propionispora vibrioides DSM 13305. It holds 7 reactions and 13 genes.
The model file names no subsystems; reactions are grouped by the subsystem or pathway that their identifiers have in BiGG, VMH, KEGG or MetaCyc, so a group may be only a fragment of its pathway.

- Fumarate + H2O <=> L-Malate in the cytosol. Fumarase (EC 4.2.1.2), encoded by WP_091743744.1 or (WP_091743901.1 and WP_091743902.1).
- L-Malate + NAD+ <=> H+ + NADH + Oxaloacetate in the cytosol. Malate dehydrogenase (EC 1.1.1.37), encoded by WP_091746149.1 or WP_091746175.1 or WP_091746718.1 or WP_091750084.1.
- Acetyl-CoA + H2O + Oxaloacetate => Citrate + CoA + H+ in the cytosol. Citrate synthase (EC 2.3.3.3), encoded by WP_091748504.1.
- Citrate <=> Isocitrate in the cytosol. Aconitase (EC 4.2.1.3), encoded by WP_091748507.1.
- Cis-Aconitate + H2O <=> Isocitrate in the cytosol. Aconitase (half-reaction B, Isocitrate hydro-lyase) (EC 4.2.1.3), encoded by WP_091748507.1.
- Citrate <=> Cis-Aconitate + H2O in the cytosol. Aconitase (half-reaction A, Citrate hydro-lyase) (EC 4.2.1.3), encoded by WP_091748507.1.
- FADH2 + Fumarate => FAD + Succinate in the cytosol. Succinate dehydrogenase (EC 1.3.5.1), encoded by WP_091752316.1 or (WP_091743898.1 and WP_091743899.1 and WP_091743900.1).

Genes: WP_091748507.1, WP_091748504.1, WP_091743744.1, WP_091743901.1, WP_091743902.1, WP_091746149.1, WP_091746175.1, WP_091746718.1, WP_091750084.1, WP_091752316.1, WP_091743898.1, WP_091743899.1, WP_091743900.1